Ubiquinone and other terpenoid-quinone biosynthesis in Francisella salimarina
Subsystem of 2599927.4 (emmamglass/ProbioticsAndWomensHealth), a genome-scale metabolic model of Francisella salimarina. It holds 19 reactions and 21 genes.
The model file names no subsystems; reactions are grouped by the subsystem or pathway that their identifiers have in BiGG, VMH, KEGG or MetaCyc, so a group may be only a fragment of its pathway.
Gene identifiers with a prefix, such as frt:F7308_0471, appear to be sequence matches in KEGG and can belong to other species.

reaction | equation | compartment | EC | gene rule | PMID
rxn06831_c: S-Adenosyl-L-Methione:Demethylmenaquinone Methyltransferase | 2dmmq7 + S-Adenosyl-L-methionine <-> mql7 + S-Adenosyl-homocysteine + H+ | cytosol | 2.1.1.163 | frt:F7308_0471 or amt:Amet_1440 | -
rxn15783_c: R08774 | S-Adenosyl-L-methionine + 2-Polyprenyl-6-methoxy-1,4-benzoquinone <-> 2-Polyprenyl-3-methyl-6-methoxy-1,4-benzoquinone + S-Adenosyl-homocysteine + H+ | cytosol | 2.1.1.201 | frt:F7308_0471 or amt:Amet_1440 | -
rxn16584_c: S-adenosyl-L-methione:demethylmenaquinol methyltransferase | Demethylmenaquinol + S-Adenosyl-L-methionine <-> Menaquinol + S-Adenosyl-homocysteine + H+ | cytosol | 2.1.1.163 | frt:F7308_0471 or amt:Amet_1440 | -
rxn32357_c: R05614 | 2-Octaprenyl-3-methyl-5-hydroxy-6-methoxy-1,4-benzoquinone + S-Adenosyl-L-methionine <-> Ubiquinone-8 + S-Adenosyl-homocysteine + 3 H+ | cytosol | 2.1.1.64 | fmi:F0R74_00040 | -
rxn03395_c: S-Adenosyl-L-Methionine:3-(All-Trans-Octaprenyl)Benzene-1,2-Diol 2-O-Methyltransferase | 2-Octaprenyl-6-hydroxyphenol + S-Adenosyl-L-methionine <-> 2-Octaprenyl-6-methoxyphenol + S-Adenosyl-homocysteine + H+ | cytosol | 2.1.1.222 | fmi:F0R74_00040 | -
rxn33220_c: S-Adenosyl-L-Methionine:3-Polyprenylcatechol 1-O-Methyltransferase; | 3-Polyprenylcatechol + S-Adenosyl-L-methionine <-> S-Adenosyl-homocysteine + H+ + 2-Polyprenyl-6-methoxyphenol | cytosol | 2.1.1.-, 2.1.1.222 | fmi:F0R74_00040 | -
rxn15785_c: R08781 | S-Adenosyl-L-methionine + 2-Polyprenyl-3-methyl-5-hydroxy-6-methoxy-1,4-benzoquinone <-> S-Adenosyl-homocysteine + Q | cytosol | 2.1.1.114, 2.1.1.64 | fmi:F0R74_00040 | -
rxn15782_c: R08773 | 2-Polyprenyl-6-methoxyphenol + O2 <-> 2-Polyprenyl-6-methoxy-1,4-benzoquinone + H2O | cytosol | 1.14.13.- | fmi:F0R74_04975 | -
rxn11156_c: Nadh:Menaquinone Oxidoreductase | NADH + H+ + mql7 <-> NAD + Menaquinol | cytosol | 1.6.5.2 | esj:SJ05684_b55300 or dat:HRM2_16600 or frt:F7308_0179 or meth:MBMB1_1731 or dgi:Desgi_2643 | -
rxn15784_c: R08775 | NADPH + O2 + 2-Polyprenyl-3-methyl-6-methoxy-1,4-benzoquinone <-> 2-Polyprenyl-3-methyl-5-hydroxy-6-methoxy-1,4-benzoquinone + H2O + NADP | cytosol | 1.14.13.- | limn:HKT17_09980 or fmi:F0R74_04010 | -
rxn03397_c | 2-Octaprenyl-6-methoxy-1,4-benzoquinone + S-Adenosyl-L-methionine -> 2-Octaprenyl-3-methyl-6-methoxy-1,4-benzoquinone + S-Adenosyl-homocysteine + H+ | cytosol | 2.1.1.201 | frt:F7308_0471 or amt:Amet_1440 | -
rxn04674_c: rxn04674 | Demethylphylloquinone + S-Adenosyl-L-methionine -> Vitamin K1 + S-Adenosyl-homocysteine + H+ | cytosol | 2.1.1.163 | frt:F7308_0471 or amt:Amet_1440 | -
rxn37937_c: Tyrosine Transaminase | L-Tyrosine + 2-Oxoglutarate <-> L-Glutamate + p-hydroxyphenylpyruvate | cytosol | 2.6.1.1, 2.6.1.5, 2.6.1.57 | frt:F7308_1871 or mdv:C5Q96_00430 or frt:F7308_1226 or fmi:F0R74_00445 or fpm:LA56_235 | -
rxn00965_c: 4-Hydroxybenzoyl-CoA hydrolase | 4-Hydroxybenzoyl-CoA + H2O -> 4-Hydroxybenzoate + CoA + H+ | cytosol | 3.1.2.23 | hmi:soil367_07720 or hel:HELO_3952 | -
rxn03893_c: All-Trans-Octaprenyl-Diphosphate:4-Hydroxybenzoate 3-Octaprenyltransferase | 4-Hydroxybenzoate + Farnesylfarnesylgeraniol -> 3-Octaprenyl-4-hydroxybenzoate + PPi + H+ | cytosol | 2.5.1.-, 2.5.1.39 | fmi:F0R74_00310 | -
rxn11643_c: Polyisopentenylpyrolinate:4-hydroxybenzoate nonaprenyltransferase | Polyprenyl diphosphate + 4-Hydroxybenzoate <-> 4-Hydroxy-3-polyprenylbenzoate + PPi + H+ | cytosol | 2.5.1.-, 2.5.1.39 | fmi:F0R74_00310 | -
rxn00966_c: chorismate pyruvate-lyase (4-hydroxybenzoate-forming) | Chorismate -> Pyruvate + 4-Hydroxybenzoate | cytosol | 4.1.3.40 | frt:F7308_0398 | -
rxn03394_c: rxn03394 | 2-Octaprenylphenol + NADPH + O2 + H+ -> 2-Octaprenyl-6-hydroxyphenol + H2O + NADP | cytosol | 1.14.13.- | fmi:F0R74_04970 | -
rxn32466_c: 2-polyprenylphenol,NADPH:oxygen oxidoreductase (6-hydroxylating) | 2-Polyprenylphenol + NADPH + O2 + H+ <-> H2O + NADP + 3-Polyprenylcatechol | cytosol | - | fmi:F0R74_04970 | -